L-isoleucine biosynthesis in Paraburkholderia fynbosensis

Class: Amino-acid biosynthesis. Proteins placed by automatic annotation (unreviewed entries).

Sub-pathway: L-isoleucine from 2-oxobutanoate
Step 1 of 4: acetolactate synthase (EC 2.2.1.6). Genes: ilvI (LMG27177_03619, A0A6J5G7C2), ilvH (LMG27177_03618, A0A6J5GD35)
  2 pyruvate + H(+) = (2S)-2-acetolactate + CO2 [RHEA:25249]
Step 2 of 4: ketol-acid reductoisomerase (NADP(+)) (EC 1.1.1.86); ketol-acid reductoisomerase [NAD(P)(+)] (EC 1.1.1.383). Genes: ilvC (LMG27177_03617, A0A6J5G986)
  (2R)-2,3-dihydroxy-3-methylbutanoate + NADP(+) = (2S)-2-acetolactate + NADPH + H(+) [RHEA:22068]
  (2R,3R)-2,3-dihydroxy-3-methylpentanoate + NADP(+) = (S)-2-ethyl-2-hydroxy-3-oxobutanoate + NADPH + H(+) [RHEA:13493]
Step 3 of 4: dihydroxy-acid dehydratase (EC 4.2.1.9). Genes: ilvD_1 (LMG27177_01318, A0A6J5FPU5), ilvD_2 (LMG27177_04561, A0A6J5GHR4)
  (2R,3R)-2,3-dihydroxy-3-methylpentanoate = (S)-3-methyl-2-oxopentanoate + H2O [RHEA:27694]
  (2R)-2,3-dihydroxy-3-methylbutanoate = 3-methyl-2-oxobutanoate + H2O [RHEA:24809]
Step 4 of 4: branched-chain-amino-acid transaminase (EC 2.6.1.42). Genes: ilvE (LMG27177_00798, A0A6J5FGJ7)
  L-leucine + 2-oxoglutarate = 4-methyl-2-oxopentanoate + L-glutamate [RHEA:18321]
  L-isoleucine + 2-oxoglutarate = (S)-3-methyl-2-oxopentanoate + L-glutamate [RHEA:24801]
  L-valine + 2-oxoglutarate = 3-methyl-2-oxobutanoate + L-glutamate [RHEA:24813]
